Biotin biosynthesis in Vreelandella nigrificans

Class: Cofactor biosynthesis. Proteins placed by automatic annotation (unreviewed entries).

Sub-pathway: 7,8-diaminononanoate from 8-amino-7-oxononanoate (SAM route)
Step 1 of 1: adenosylmethionine--8-amino-7-oxononanoate transaminase (EC 2.6.1.62). Genes: bioA (CPA45_03915, A0A2A4HR40)
  (8S)-8-amino-7-oxononanoate + S-adenosyl-L-methionine = S-adenosyl-4-methylsulfanyl-2-oxobutanoate + (7R,8S)-7,8-diammoniononanoate [RHEA:16861]

Sub-pathway: biotin from 7,8-diaminononanoate
Step 1 of 2: dethiobiotin synthase (EC 6.3.3.3). Genes: bioD (CPA45_03920, A0A2A4HNG3)
  (7R,8S)-7,8-diammoniononanoate + CO2 + ATP = (4R,5S)-dethiobiotin + ADP + phosphate + 3 H(+) [RHEA:15805]
Step 2 of 2: biotin synthase (EC 2.8.1.6). Genes: bioB (CPA45_03940, A0A2A4HPN4)
  (4R,5S)-dethiobiotin + (sulfur carrier)-SH + 2 reduced [2Fe-2S]-[ferredoxin] + 2 S-adenosyl-L-methionine = (sulfur carrier)-H + biotin + 2 5'-deoxyadenosine + 2 L-methionine + 2 oxidized [2Fe-2S]-[ferredoxin] [RHEA:22060]

Not placed at a step:
Member: malonyl-[acyl-carrier protein] O-methyltransferase (EC 2.1.1.197). Genes: bioC (CPA45_03925, A0A2A4HR48)
  malonyl-[ACP] + S-adenosyl-L-methionine = malonyl-[ACP] methyl ester + S-adenosyl-L-homocysteine [RHEA:17105]
Member: 8-amino-7-oxononanoate synthase (EC 2.3.1.47). Genes: bioF (CPA45_03935, A0A2A4HS12)
  6-carboxyhexanoyl-[ACP] + L-alanine + H(+) = (8S)-8-amino-7-oxononanoate + holo-[ACP] + CO2 [RHEA:42288]
